Propanoate metabolism - Oscillibacter valericigenes
KEGG pathway ova00640
Organism: Oscillibacter valericigenes (Prokaryotes > Bacteria > Clostridia > Oscillibacter)
Genes are placed on KEGG's reference pathway by orthology. The organism may not use every step.
Class: Metabolism > Carbohydrate metabolism

Reactions:
- Propanoyl-CoA <=> Propenoyl-CoA. Electron-transferring flavoprotein + Propanoyl-CoA <=> Reduced electron-transferring flavoprotein + Propenoyl-CoA (R04432, EC 1.3.8.1). Catalysed by butyryl-CoA dehydrogenase: acdA (OBV_03770), acdA (OBV_16240).
- Oxaloacetate + Propanoyl-CoA <=> 2-Methylcitrate. 2-Methylcitrate + CoA <=> Propanoyl-CoA + Oxaloacetate + H2O (R00931, EC 2.3.3.5). Catalysed by 2-methylcitrate synthase: gltA (OBV_29110).
- Propanoyl-CoA => 2-Oxobutanoate. 2 Oxidized ferredoxin + 2-Oxobutanoate + CoA <=> 2 Reduced ferredoxin + Propanoyl-CoA + CO2 + 2 H+ (R01199, EC 1.2.7.1). Catalysed by pyruvate ferredoxin oxidoreductase alpha subunit: porA (OBV_04870), porA (OBV_13490); pyruvate ferredoxin oxidoreductase beta subunit: porB (OBV_04880), porB (OBV_13500); pyruvate ferredoxin oxidoreductase delta subunit: porD (OBV_04860), porD (OBV_13480); pyruvate ferredoxin oxidoreductase gamma subunit: porC (OBV_04850), porC (OBV_13470).
- Propanoyl phosphate <=> Propanoyl-CoA. Propanoyl-CoA + Orthophosphate <=> Propanoyl phosphate + CoA (R00921, EC 2.3.1.8). Catalysed by phosphate acetyltransferase: pta (OBV_01450).
- Thiamin diphosphate + 2-Oxobutanoate => 2-(alpha-Hydroxypropyl)thiamine diphosphate. 2-Oxobutanoate + Thiamin diphosphate <=> 2-(alpha-Hydroxypropyl)thiamine diphosphate + CO2 (R10996, EC 1.2.4.4). Catalysed by 2-oxoisovalerate dehydrogenase E1 component: OBV_27000.
- 2-(alpha-Hydroxypropyl)thiamine diphosphate + Enzyme N6-(lipoyl)lysine <=> Enzyme N6-(S-propyldihydrolipoyl)lysine + Thiamin diphosphate (R10997, EC 1.2.4.4). Catalysed by 2-oxoisovalerate dehydrogenase E1 component: OBV_27000.
- Enzyme N6-(dihydrolipoyl)lysine => Enzyme N6-(lipoyl)lysine. Enzyme N6-(dihydrolipoyl)lysine + NAD+ <=> Enzyme N6-(lipoyl)lysine + NADH + H+ (R07618, EC 1.8.1.4). Catalysed by dihydrolipoyl dehydrogenase: acoL (OBV_21380), lpd (OBV_26990), lpd (OBV_38920).
- Propanoate <=> Propanoyl-CoA. Acetyl-CoA + Propanoate <=> Acetate + Propanoyl-CoA (R00928, EC 2.8.3.1). Catalysed by propionate CoA-transferase: OBV_40670.
- Propanoate <=> Propanoyl phosphate. ATP + Propanoate <=> ADP + Propanoyl phosphate (R01353, EC 2.7.2.1). Catalysed by acetate kinase: ackA (OBV_33950).
- Propenoyl-CoA => Propanoyl-CoA. Propanoyl-CoA + NADP+ <=> Propenoyl-CoA + NADPH + H+ (R00919, EC 1.3.1.-). Catalysed by acrylyl-CoA reductase (NADPH): OBV_03980.
- beta-Alanine <=> 3-Oxopropanoate. beta-Alanine + 2-Oxoglutarate <=> 3-Oxopropanoate + L-Glutamate (R00908, EC 2.6.1.19). Catalysed by 4-aminobutyrate aminotransferase: gabT (OBV_00810).
- Acetyl-CoA => Malonyl-CoA. ATP + Acetyl-CoA + HCO3- <=> ADP + Orthophosphate + Malonyl-CoA (R00742, EC 6.4.1.2). Catalysed by acetyl-CoA carboxylase, biotin carboxylase subunit: accC (OBV_37400); acetyl-CoA carboxylase carboxyl transferase subunit alpha: accA (OBV_37380); acetyl-CoA carboxylase carboxyl transferase subunit beta: accD (OBV_37390); acetyl-CoA carboxylase biotin carboxyl carrier protein: accB (OBV_37410).
- 2-Hydroxybutanoic acid <=> 2-Oxobutanoate. 2-Hydroxybutanoic acid + NAD+ <=> 2-Oxobutanoate + NADH + H+ (R01000, EC 1.1.1.27). Catalysed by L-lactate dehydrogenase: ldh (OBV_33670).
- Glycerone phosphate => Methylglyoxal. Glycerone phosphate <=> Methylglyoxal + Orthophosphate (R01016, EC 4.2.3.3). Catalysed by methylglyoxal synthase: mgsA (OBV_46430).
- Propanal => Propanoyl-CoA. Propanal + NAD+ + CoA <=> Propanoyl-CoA + NADH + H+ (R09097, EC 1.2.1.87). Catalysed by propionaldehyde dehydrogenase: OBV_17600.
- (S)-Lactate <=> Lactoyl-CoA. Lactoyl-CoA + Propanoate <=> (S)-Lactate + Propanoyl-CoA (R01449, EC 2.8.3.1). Catalysed by propionate CoA-transferase: OBV_40670.
